Transport, Inner Membrane in Paracoccus isoporae DSM 22220
Subsystem of EMBL GEMs Paracoccus isoporae DSM 22220, a genome-scale metabolic model of Paracoccus isoporae DSM 22220. It holds 147 reactions and 88 genes.
The model file names no subsystems; reactions are grouped by the subsystem or pathway that their identifiers have in BiGG, VMH, KEGG or MetaCyc, so a group may be only a fragment of its pathway.

- 1,2-Diacyl-sn-glycerol (dioctadecanoyl, n-C18:0) [periplasm] → 1,2-Diacyl-sn-glycerol (dioctadecanoyl, n-C18:0) [cytosol]. 1,2 diacylglycerol transport via flipping (periplasm to cytoplasm, n-C18:0), no gene assigned.
- (R)-Propane-1,2-diol [periplasm] ⇌ (R)-Propane-1,2-diol [cytosol]. (R)-Propane-1,2-diol facilitated transport (periplasm), no gene assigned.
- 2-tetradecanoyl-sn-glycerol 3-phosphate [periplasm] → 2-tetradecanoyl-sn-glycerol 3-phosphate [cytosol]. 2-Acyl-sn-glycero-3-phosphatidate (n-C14:0) transporter via facilitated diffusion (periplasm), no gene assigned.
- 2-tetradec-7-enoyl-sn-glycerol 3-phosphate [periplasm] → 2-tetradec-7-enoyl-sn-glycerol 3-phosphate [cytosol]. 2-Acyl-sn-glycero-3-phosphatidate (n-C14:1) transporter via facilitated diffusion (periplasm), no gene assigned.
- 2-hexadecanoyl-sn-glycerol 3-phosphate [periplasm] → 2-hexadecanoyl-sn-glycerol 3-phosphate [cytosol]. 2-Acyl-sn-glycero-3-phosphatidate (n-C16:0) transporter via facilitated diffusion (periplasm), no gene assigned.
- 2-hexadec-9-enoyl-sn-glycerol 3-phosphate [periplasm] → 2-hexadec-9-enoyl-sn-glycerol 3-phosphate [cytosol]. 2-Acyl-sn-glycero-3-phosphatidate (n-C16:1) transporter via facilitated diffusion (periplasm), no gene assigned.
- 2-octadecanoyl-sn-glycerol 3-phosphate [periplasm] → 2-octadecanoyl-sn-glycerol 3-phosphate [cytosol]. 2-Acyl-sn-glycero-3-phosphatidate (n-C18:0) transporter via facilitated diffusion (periplasm), no gene assigned.
- 2-octadec-11-enoyl-sn-glycerol 3-phosphate [periplasm] → 2-octadec-11-enoyl-sn-glycerol 3-phosphate [cytosol]. 2-Acyl-sn-glycero-3-phosphatidate (n-C18:1) transporter via facilitated diffusion (periplasm), no gene assigned.
- 2-Acyl-sn-glycero-3-phosphoethanolamine (n-C12:0) [periplasm] → 2-Acyl-sn-glycero-3-phosphoethanolamine (n-C12:0) [cytosol]. 2-Acyl-sn-glycero-3-phosphoethanolamine (n-C12:0) transporter via facilitated diffusion (periplasm), no gene assigned.
- 2-Acyl-sn-glycero-3-phosphoethanolamine (n-C14:0) [periplasm] → 2-Acyl-sn-glycero-3-phosphoethanolamine (n-C14:0) [cytosol]. 2-Acyl-sn-glycero-3-phosphoethanolamine (n-C14:0) transporter via facilitated diffusion (periplasm), no gene assigned.
- 2-Acyl-sn-glycero-3-phosphoethanolamine (n-C14:1) [periplasm] → 2-Acyl-sn-glycero-3-phosphoethanolamine (n-C14:1) [cytosol]. 2-Acyl-sn-glycero-3-phosphoethanolamine (n-C14:1) transporter via facilitated diffusion (periplasm), no gene assigned.
- 2-Acyl-sn-glycero-3-phosphoethanolamine (n-C16:1) [periplasm] → 2-Acyl-sn-glycero-3-phosphoethanolamine (n-C16:1) [cytosol]. 2-Acyl-sn-glycero-3-phosphoethanolamine (n-C16:1) transporter via facilitated diffusion (periplasm), no gene assigned.
- 2-Acyl-sn-glycero-3-phosphoethanolamine (n-C18:0) [periplasm] → 2-Acyl-sn-glycero-3-phosphoethanolamine (n-C18:0) [cytosol]. 2-Acyl-sn-glycero-3-phosphoethanolamine (n-C18:0) transporter via facilitated diffusion (periplasm), no gene assigned.
- 2-Acyl-sn-glycero-3-phosphoethanolamine (n-C18:1) [periplasm] → 2-Acyl-sn-glycero-3-phosphoethanolamine (n-C18:1) [cytosol]. 2-Acyl-sn-glycero-3-phosphoethanolamine (n-C18:1) transporter via facilitated diffusion (periplasm), no gene assigned.
- 2-Acyl-sn-glycero-3-phosphoglycerol (n-C14:1) [periplasm] → 2-Acyl-sn-glycero-3-phosphoglycerol (n-C14:1) [cytosol]. 2-Acyl-sn-glycero-3-phosphoglycerol (n-C14:1) transporter via facilitated diffusion (periplasm), no gene assigned.
- H+ [periplasm] + 2-Dehydro-D-gluconate [periplasm] → H+ [cytosol] + 2-Dehydro-D-gluconate [cytosol]. 2DHGLCNkt tpp, no gene assigned.
- H+ [periplasm] + 3-Methylbutanoic acid [periplasm] → H+ [cytosol] + 3-Methylbutanoic acid [cytosol]. H+/Isovalerate symport (periplasm), encoded by WP_090523314.1.
- Sodium [periplasm] + 3-Methylbutanoic acid [periplasm] → Sodium [cytosol] + 3-Methylbutanoic acid [cytosol]. Na+/Isovalerate symport (periplasm), encoded by WP_090523314.1.
- H+ [periplasm] + 4-Hydroxybenzaldehyde [periplasm] → H+ [cytosol] + 4-Hydroxybenzaldehyde [cytosol]. 4-hydroxybenzoaldehyde transport in via proton symport  (periplasm), no gene assigned.
- H+ [periplasm] + 4-Hydroxyphenylacetate [periplasm] → H+ [cytosol] + 4-Hydroxyphenylacetate [cytosol]. 4 hydroxyphenylacetate transport in via proton symport periplasm, encoded by WP_090523180.1.
- Acetoacetate [periplasm] + H+ [periplasm] ⇌ Acetoacetate [cytosol] + H+ [cytosol]. Acetoacetate transport via proton symport  (periplasm), encoded by WP_090519806.1.
- Acetate [periplasm] + H+ [periplasm] ⇌ Acetate [cytosol] + H+ [cytosol]. Acetate reversible transport via proton symport (periplasm), encoded by WP_090523314.1.
- Acetate [periplasm] + Sodium [periplasm] ⇌ Acetate [cytosol] + Sodium [cytosol]. Na+/Acetate symport (periplasm), encoded by WP_090523314.1.
- Adenine [periplasm] + H+ [periplasm] ⇌ Adenine [cytosol] + H+ [cytosol]. Adenine transport via proton symport (reversible) (periplasm), encoded by WP_090521455.1.
- ATP [cytosol] + H2O [cytosol] + D-Alanyl-D-alanine [periplasm] → ADP [cytosol] + D-Alanyl-D-alanine [cytosol] + H+ [cytosol] + Phosphate [cytosol]. D-alanyl-D-alanine (DalaDala) transport via ABC system (periplasm), encoded by (WP_090521105.1 and WP_090521106.1 and WP_090521108.1 and WP_090521109.1 and WP_090521110.1) or (WP_090521105.1 and WP_090521108.1 and WP_090521109.1 and WP_090521110.1 and WP_090523770.1).
- Allantoin [periplasm] + H+ [periplasm] ⇌ Allantoin [cytosol] + H+ [cytosol]. Allantoin transport in via proton symport (periplasm), encoded by WP_090521549.1.
- Arsenite [cytosol] + Sodium [periplasm] → Sodium [cytosol] + Arsenite [periplasm]. Arsenite transporter via sodium antiport (periplasm), encoded by WP_090521442.1.
- ATP [cytosol] + H2O [cytosol] + L-Aspartate [periplasm] → ADP [cytosol] + L-Aspartate [cytosol] + H+ [cytosol] + Phosphate [cytosol]. L-aspartate transport via ABC system (periplasm) (EC 3.6.3.21), encoded by WP_090521084.1 and WP_090521086.1 and WP_090521087.1 and WP_090521089.1.
- H+ [periplasm] + Butanol [periplasm] ⇌ H+ [cytosol] + Butanol [cytosol]. Butanol transport via proton symport (periplasm), no gene assigned.
- ATP [cytosol] + H2O [cytosol] + Butanesulfonate [periplasm] → ADP [cytosol] + Butanesulfonate [cytosol] + H+ [cytosol] + Phosphate [cytosol]. Butanesulfonate transport via ABC system (periplasm), no gene assigned.
- Butyrate (n-C4:0) [periplasm] + H+ [periplasm] ⇌ Butyrate (n-C4:0) [cytosol] + H+ [cytosol]. Butyrate transport via proton symport, reversible (periplasm), encoded by WP_090519806.1 or WP_090523314.1.
- Butyrate (n-C4:0) [periplasm] + Sodium [periplasm] → Butyrate (n-C4:0) [cytosol] + Sodium [cytosol]. Butyrate transport via sodium symport (periplasm), encoded by WP_090523314.1.
- ATP [cytosol] + H2O [cytosol] + Cys-Gly [periplasm] → ADP [cytosol] + Cys-Gly [cytosol] + H+ [cytosol] + Phosphate [cytosol]. L-Cysteinylglycine (Cys-Gly) transport via ABC system (periplasm), encoded by (WP_090521105.1 and WP_090521106.1 and WP_090521108.1 and WP_090521109.1 and WP_090521110.1) or (WP_090521105.1 and WP_090521108.1 and WP_090521109.1 and WP_090521110.1 and WP_090523770.1).
- ATP [cytosol] + H2O [cytosol] + Choline [periplasm] → ADP [cytosol] + Choline [cytosol] + H+ [cytosol] + Phosphate [cytosol]. Choline transport via ABC system (periplasm), encoded by WP_090520350.1 and WP_090520352.1 and WP_090520354.1 and WP_090520356.1.
- CO2 [periplasm] ⇌ CO2 [cytosol]. CO2 transporter via diffusion (periplasm), spontaneous (no gene).
- ATP [cytosol] + H2O [cytosol] + L-Carnitine [periplasm] → ADP [cytosol] + L-Carnitine [cytosol] + H+ [cytosol] + Phosphate [cytosol]. L-carnitine transport via ABC system (periplasm), encoded by WP_090524184.1 and WP_090524185.1 and WP_090524251.1.
- L-Carnitine [periplasm] + H+ [periplasm] ⇌ L-Carnitine [cytosol] + H+ [cytosol]. L-carnitine outward transport (H+ antiport), no gene assigned.
- ATP [cytosol] + H2O [cytosol] + D-Carnitine [periplasm] → ADP [cytosol] + D-Carnitine [cytosol] + H+ [cytosol] + Phosphate [cytosol]. D-carnitine transport via ABC system (periplasm), encoded by WP_090524184.1 and WP_090524185.1 and WP_090524251.1.
- D-Carnitine [periplasm] + H+ [periplasm] ⇌ D-Carnitine [cytosol] + H+ [cytosol]. D-carnitine outward transport (H+ antiport), no gene assigned.
- ATP [cytosol] + H2O [cytosol] + Crotonobetaine [periplasm] → ADP [cytosol] + Crotonobetaine [cytosol] + H+ [cytosol] + Phosphate [cytosol]. Crotonobetaine transport via ABC system (periplasm), encoded by WP_090524184.1 and WP_090524185.1 and WP_090524251.1.
- Crotonobetaine [periplasm] + H+ [periplasm] ⇌ Crotonobetaine [cytosol] + H+ [cytosol]. Cronobetaine outward transport (H+ antiport), no gene assigned.
- L-Cysteine [cytosol] → L-Cysteine [periplasm]. L-cysteine export via facilitated transport, encoded by WP_090521707.1.
- Cytidine [periplasm] + H+ [periplasm] ⇌ Cytidine [cytosol] + H+ [cytosol]. Cytidine transport in via proton symport (periplasm), no gene assigned.
- D-Alanine [periplasm] + H+ [periplasm] → D-Alanine [cytosol] + H+ [cytosol]. D-alanine transport in via proton symport (periplasm), no gene assigned.
- H+ [periplasm] + D Arabinose [cytosol] → H+ [cytosol] + D Arabinose [periplasm]. D-arabinose transport via proton antiport (periplasm), encoded by WP_090521311.1 or WP_090522584.1.
- H+ [periplasm] + 1-deoxy-D-xylulose [periplasm] → 1-deoxy-D-xylulose [cytosol] + H+ [cytosol]. 1-deoxy-d-xyluose transport, no gene assigned.
- ATP [cytosol] + H2O [cytosol] + Ethanesulfonate [periplasm] → ADP [cytosol] + Ethanesulfonate [cytosol] + H+ [cytosol] + Phosphate [cytosol]. Ethanesulfonate transport via ABC system (periplasm), no gene assigned.
- Ethanol [periplasm] ⇌ Ethanol [cytosol]. Ethanol reversible transport via diffusion (periplasm), spontaneous (no gene).
- ATP [cytosol] + CoA [cytosol] + H+ [periplasm] + Isobutyrate [periplasm] → AMP [cytosol] + H+ [cytosol] + Diphosphate [cytosol] + Isobutyryl-CoA [cytosol]. Fatty-acid--CoA ligase (isobutanoate transport via vectoral Co-A coupling), no gene assigned.
- GTP [cytosol] + H2O [cytosol] + Fe2+ [periplasm] → Fe2+ [cytosol] + GDP [cytosol] + H+ [cytosol] + Phosphate [cytosol]. Iron (II) transport via ABC system (GTP) (periplasm), encoded by WP_090521697.1.
- GTP [cytosol] + H2O [cytosol] + Fe3+ [periplasm] → Fe3+ [cytosol] + GDP [cytosol] + H+ [cytosol] + Phosphate [cytosol]. Iron (III) transport via ABC system (GTP) (periplasm), encoded by WP_090521697.1.
- ATP [cytosol] + Enterochelin [cytosol] + H2O [cytosol] → ADP [cytosol] + H+ [cytosol] + Phosphate [cytosol] + Enterochelin [periplasm]. Enterochelin transport2 via ABC system periplasm, encoded by WP_090523739.1.
- ATP [cytosol] + H2O [cytosol] + Sn-Glycero-3-phosphocholine [periplasm] → ADP [cytosol] + Sn-Glycero-3-phosphocholine [cytosol] + H+ [cytosol] + Phosphate [cytosol]. Sn-glycerol-3-phosphocholine transport via ABC system (periplasm), encoded by (WP_090519813.1 and WP_090519815.1 and WP_090519817.1 and WP_090519819.1) or (WP_090519813.1 and WP_090519815.1 and WP_090519817.1 and WP_090519852.1) or (WP_090519813.1 and WP_090519815.1 and WP_090519817.1 and WP_090522362.1) or (WP_090519813.1 and WP_090519815.1 and WP_090519817.1 and WP_090522481.1) or (WP_090519813.1 and WP_090519815.1 and WP_090519817.1 and WP_090524213.1).
- ATP [cytosol] + H2O [cytosol] + Sn-Glycero-3-phosphoethanolamine [periplasm] → ADP [cytosol] + Sn-Glycero-3-phosphoethanolamine [cytosol] + H+ [cytosol] + Phosphate [cytosol]. Sn-glycerol-3-phosphoethanolamine transport via ABC system (periplasm), encoded by (WP_090519813.1 and WP_090519815.1 and WP_090519817.1 and WP_090519819.1) or (WP_090519813.1 and WP_090519815.1 and WP_090519817.1 and WP_090519852.1) or (WP_090519813.1 and WP_090519815.1 and WP_090519817.1 and WP_090522362.1) or (WP_090519813.1 and WP_090519815.1 and WP_090519817.1 and WP_090522481.1) or (WP_090519813.1 and WP_090519815.1 and WP_090519817.1 and WP_090524213.1).
- ATP [cytosol] + H2O [cytosol] + Glycerophosphoglycerol [periplasm] → ADP [cytosol] + Glycerophosphoglycerol [cytosol] + H+ [cytosol] + Phosphate [cytosol]. Sn-glycerol-3-phosphoglycerol transport via ABC system (periplasm), encoded by (WP_090519813.1 and WP_090519815.1 and WP_090519817.1 and WP_090519819.1) or (WP_090519813.1 and WP_090519815.1 and WP_090519817.1 and WP_090519852.1) or (WP_090519813.1 and WP_090519815.1 and WP_090519817.1 and WP_090522362.1) or (WP_090519813.1 and WP_090519815.1 and WP_090519817.1 and WP_090522481.1) or (WP_090519813.1 and WP_090519815.1 and WP_090519817.1 and WP_090524213.1).
- ATP [cytosol] + H2O [cytosol] + Sn-Glycero-3-phospho-1-inositol [periplasm] → ADP [cytosol] + Sn-Glycero-3-phospho-1-inositol [cytosol] + H+ [cytosol] + Phosphate [cytosol]. Sn-glycerol-3-phosphoethanolamine transport via ABC system (periplasm), encoded by (WP_090519813.1 and WP_090519815.1 and WP_090519817.1 and WP_090519819.1) or (WP_090519813.1 and WP_090519815.1 and WP_090519817.1 and WP_090519852.1) or (WP_090519813.1 and WP_090519815.1 and WP_090519817.1 and WP_090522362.1) or (WP_090519813.1 and WP_090519815.1 and WP_090519817.1 and WP_090522481.1) or (WP_090519813.1 and WP_090519815.1 and WP_090519817.1 and WP_090524213.1).
- ATP [cytosol] + H2O [cytosol] + Glycerophosphoserine [periplasm] → ADP [cytosol] + Glycerophosphoserine [cytosol] + H+ [cytosol] + Phosphate [cytosol]. Sn-glycerol-3-phosphoserine transport via ABC system (periplasm), encoded by (WP_090519813.1 and WP_090519815.1 and WP_090519817.1 and WP_090519819.1) or (WP_090519813.1 and WP_090519815.1 and WP_090519817.1 and WP_090519852.1) or (WP_090519813.1 and WP_090519815.1 and WP_090519817.1 and WP_090522362.1) or (WP_090519813.1 and WP_090519815.1 and WP_090519817.1 and WP_090522481.1) or (WP_090519813.1 and WP_090519815.1 and WP_090519817.1 and WP_090524213.1).
- ATP [cytosol] + H2O [cytosol] + D-Galactose [periplasm] → ADP [cytosol] + D-Galactose [cytosol] + H+ [cytosol] + Phosphate [cytosol]. D-galactose transport via ABC system (periplasm) (EC 3.6.3.17), encoded by (WP_090523203.1 and WP_090523205.1 and WP_090523206.1 and WP_090523618.1) or (WP_090523203.1 and WP_090523206.1 and WP_090523618.1 and WP_090524128.1).
- L-Galactonate [periplasm] + H+ [periplasm] → L-Galactonate [cytosol] + H+ [cytosol]. L-galactonate transport via proton symport (periplasm), no gene assigned.
- D-Galacturonate [periplasm] + H+ [periplasm] ⇌ D-Galacturonate [cytosol] + H+ [cytosol]. D-galacturonate transport via proton symport, reversible (periplasm), no gene assigned.
- D-Glucuronate [periplasm] + H+ [periplasm] ⇌ D-Glucuronate [cytosol] + H+ [cytosol]. D-glucuronate transport via proton symport, reversible (periplasm), no gene assigned.
- ATP [cytosol] + H2O [cytosol] + L-Glutamate [periplasm] → ADP [cytosol] + L-Glutamate [cytosol] + H+ [cytosol] + Phosphate [cytosol]. L-glutamate transport via ABC system (periplasm) (EC 3.6.3.21), encoded by WP_090521084.1 and WP_090521086.1 and WP_090521087.1 and WP_090521089.1.
- ATP [cytosol] + H2O [cytosol] + Glycine betaine [periplasm] → ADP [cytosol] + Glycine betaine [cytosol] + H+ [cytosol] + Phosphate [cytosol]. Glycine betaine transport via ABC system (periplasm), encoded by (WP_090524462.1 and WP_090524463.1 and WP_090524465.1) or (WP_090520350.1 and WP_090520352.1 and WP_090520354.1 and WP_090520356.1).
- ATP [cytosol] + H2O [cytosol] + Glycerol 2-phosphate [periplasm] → ADP [cytosol] + Glycerol 2-phosphate [cytosol] + H+ [cytosol] + Phosphate [cytosol]. Sn-Glycerol 2-phosphate transport via ABC system (periplasm), encoded by (WP_090519813.1 and WP_090519815.1 and WP_090519817.1 and WP_090519819.1) or (WP_090519813.1 and WP_090519815.1 and WP_090519817.1 and WP_090519852.1) or (WP_090519813.1 and WP_090519815.1 and WP_090519817.1 and WP_090522362.1) or (WP_090519813.1 and WP_090519815.1 and WP_090519817.1 and WP_090522481.1) or (WP_090519813.1 and WP_090519815.1 and WP_090519817.1 and WP_090524213.1).
- ATP [cytosol] + H2O [cytosol] + Glycerol 3-phosphate [periplasm] → ADP [cytosol] + Glycerol 3-phosphate [cytosol] + H+ [cytosol] + Phosphate [cytosol]. Sn-Glycerol 3-phosphate transport via ABC system (periplasm) (EC 3.6.3.20), encoded by (WP_090519813.1 and WP_090519815.1 and WP_090519817.1 and WP_090519819.1) or (WP_090519813.1 and WP_090519815.1 and WP_090519817.1 and WP_090519852.1) or (WP_090519813.1 and WP_090519815.1 and WP_090519817.1 and WP_090522362.1) or (WP_090519813.1 and WP_090519815.1 and WP_090519817.1 and WP_090522481.1) or (WP_090519813.1 and WP_090519815.1 and WP_090519817.1 and WP_090524213.1).
- Glycerol [cytosol] ⇌ Glycerol [periplasm]. Glycerol transport via channel (periplasm), spontaneous (no gene).
- Guanosine [periplasm] + H+ [periplasm] → Guanosine [cytosol] + H+ [cytosol]. Guanosine transport in via proton symport (periplasm), no gene assigned.
- Guanine [periplasm] ⇌ Guanine [cytosol]. Guanine transport via diffusion (periplasm), no gene assigned.
- H2O [periplasm] ⇌ H2O [cytosol]. H2O transport via diffusion (periplasm), spontaneous (no gene).
- H2 [periplasm] ⇌ H2 [cytosol]. Hydrogen transport diffusion (periplasm), spontaneous (no gene).
- H+ [periplasm] + Hexanoate (n-C6:0) [periplasm] ⇌ H+ [cytosol] + Hexanoate (n-C6:0) [cytosol]. Hexanoate transport via proton symport, reversible (periplasm), encoded by WP_090519806.1.
- ATP [cytosol] + H2O [cytosol] + L-Histidine [periplasm] → ADP [cytosol] + H+ [cytosol] + L-Histidine [cytosol] + Phosphate [cytosol]. L-histidine transport via ABC system (periplasm) (EC 3.6.3.21), encoded by (WP_090521084.1 and WP_090521086.1 and WP_090521087.1 and WP_090521089.1) or (WP_090523861.1 and WP_090523863.1 and WP_090523865.1 and WP_090523866.1) or (WP_090522733.1 and WP_090522735.1 and WP_090522737.1 and WP_090522741.1 and WP_090523103.1).
- Hypoxanthine [periplasm] ⇌ Hypoxanthine [cytosol]. Hypoxanthine transport (periplasm), no gene assigned.
- ATP [cytosol] + H2O [cytosol] + L-Isoleucine [periplasm] → ADP [cytosol] + H+ [cytosol] + L-Isoleucine [cytosol] + Phosphate [cytosol]. L-isoleucine transport via ABC system (periplasm), encoded by (WP_090521084.1 and WP_090521086.1 and WP_090521087.1 and WP_090521089.1) or (WP_090521226.1 and WP_090521228.1 and WP_090521230.1 and WP_090521232.1 and WP_090521233.1) or (WP_090521226.1 and WP_090521228.1 and WP_090522512.1 and WP_090523801.1 and WP_090524902.1).
- Myo-Inositol [periplasm] + Sodium [periplasm] → Myo-Inositol [cytosol] + Sodium [cytosol]. Na+/myo-inositol symporter (periplasm), encoded by WP_090525344.1.
- ATP [cytosol] + H2O [cytosol] + Isethionic acid [periplasm] → ADP [cytosol] + H+ [cytosol] + Isethionic acid [cytosol] + Phosphate [cytosol]. Isethionate transport via ABC system (periplasm), no gene assigned.
- ATP [cytosol] + H2O [cytosol] + KDO(2)-lipid IV(A) [cytosol] → ADP [cytosol] + H+ [cytosol] + Phosphate [cytosol] + KDO(2)-lipid IV(A) [periplasm]. KDO(2)-lipid IV A transport via ABC system (periplasm), encoded by WP_090523779.1 or WP_090524823.1.
- L-alanine-L-glutamate [periplasm] + H+ [periplasm] → L-alanine-L-glutamate [cytosol] + H+ [cytosol]. L-alanyl-L-glutamate transport in via proton symport (periplasm), no gene assigned.
- Lactose [cytosol] + H+ [periplasm] → H+ [cytosol] + Lactose [periplasm]. Lactose transport via proton aniport (periplasm), encoded by WP_090521311.1.
- ATP [cytosol] + H2O [cytosol] + L-Leucine [periplasm] → ADP [cytosol] + H+ [cytosol] + L-Leucine [cytosol] + Phosphate [cytosol]. L-leucine transport via ABC system (periplasm), encoded by (WP_090521084.1 and WP_090521086.1 and WP_090521087.1 and WP_090521089.1) or (WP_090521226.1 and WP_090521228.1 and WP_090523801.1 and WP_090523803.1) or (WP_090521226.1 and WP_090521228.1 and WP_090521230.1 and WP_090521232.1 and WP_090521233.1) or (WP_090521226.1 and WP_090521228.1 and WP_090522512.1 and WP_090523801.1 and WP_090524902.1) or (WP_090522733.1 and WP_090522735.1 and WP_090522737.1 and WP_090522741.1 and WP_090523103.1).
- Methanol [periplasm] ⇌ Methanol [cytosol]. Methanol reversible transport via diffusion (periplasm), spontaneous (no gene).
- ATP [cytosol] + H2O [cytosol] + L-Methionine [periplasm] → ADP [cytosol] + H+ [cytosol] + L-Methionine [cytosol] + Phosphate [cytosol]. L-methionine transport via ABC system (periplasm), encoded by (WP_090524135.1 and WP_090524136.1) or (WP_090524135.1 and WP_090524136.1 and WP_090524137.1) or (WP_090521084.1 and WP_090521086.1 and WP_090521087.1 and WP_090521089.1).
- ATP [cytosol] + H2O [cytosol] + Methanesulfonate [periplasm] → ADP [cytosol] + H+ [cytosol] + Methanesulfonate [cytosol] + Phosphate [cytosol]. Methanesulfonate transport via ABC system (periplasm), no gene assigned.
- Formate [cytosol] + Oxalate [periplasm] ⇌ Oxalate [cytosol] + Formate [periplasm]. Oxalate:Formate antiporter (periplasm), no gene assigned.
- ATP [cytosol] + H2O [cytosol] + 1,2-didodecanoyl-sn-glycerol 3-phosphate [cytosol] → ADP [cytosol] + H+ [cytosol] + Phosphate [cytosol] + 1,2-didodecanoyl-sn-glycerol 3-phosphate [periplasm]. Phosphatidate transport via ABC system (n-C12:0, periplasm), encoded by WP_090523779.1 or WP_090524823.1.
- ATP [cytosol] + H2O [cytosol] + 1,2-ditetradecanoyl-sn-glycerol 3-phosphate [cytosol] → ADP [cytosol] + H+ [cytosol] + Phosphate [cytosol] + 1,2-ditetradecanoyl-sn-glycerol 3-phosphate [periplasm]. Phosphatidate transport via ABC system (n-C14:0, periplasm), encoded by WP_090523779.1 or WP_090524823.1.
- ATP [cytosol] + H2O [cytosol] + 1,2-ditetradec-7-enoyl-sn-glycerol 3-phosphate [cytosol] → ADP [cytosol] + H+ [cytosol] + Phosphate [cytosol] + 1,2-ditetradec-7-enoyl-sn-glycerol 3-phosphate [periplasm]. Phosphatidate transport via ABC system (n-C14:1, periplasm), encoded by WP_090523779.1 or WP_090524823.1.
- ATP [cytosol] + H2O [cytosol] + 1,2-dihexadecanoyl-sn-glycerol 3-phosphate [cytosol] → ADP [cytosol] + H+ [cytosol] + Phosphate [cytosol] + 1,2-dihexadecanoyl-sn-glycerol 3-phosphate [periplasm]. Phosphatidate transport via ABC system (n-C16:0, periplasm), encoded by WP_090523779.1 or WP_090524823.1.
- ATP [cytosol] + H2O [cytosol] + 1,2-dihexadec-9-enoyl-sn-glycerol 3-phosphate [cytosol] → ADP [cytosol] + H+ [cytosol] + Phosphate [cytosol] + 1,2-dihexadec-9-enoyl-sn-glycerol 3-phosphate [periplasm]. Phosphatidate transport via ABC system (n-C16:1, periplasm), encoded by WP_090523779.1 or WP_090524823.1.
- ATP [cytosol] + H2O [cytosol] + 1,2-dioctadecanoyl-sn-glycerol 3-phosphate [cytosol] → ADP [cytosol] + H+ [cytosol] + Phosphate [cytosol] + 1,2-dioctadecanoyl-sn-glycerol 3-phosphate [periplasm]. Phosphatidate transport via ABC system (n-C18:0, periplasm), encoded by WP_090523779.1 or WP_090524823.1.
- ATP [cytosol] + H2O [cytosol] + 1,2-dioctadec-11-enoyl-sn-glycerol 3-phosphate [cytosol] → ADP [cytosol] + H+ [cytosol] + Phosphate [cytosol] + 1,2-dioctadec-11-enoyl-sn-glycerol 3-phosphate [periplasm]. Phosphatidate transport via ABC system (n-C18:1, periplasm), encoded by WP_090523779.1 or WP_090524823.1.
- H+ [periplasm] + Phenylacetaldehyde [periplasm] ⇌ H+ [cytosol] + Phenylacetaldehyde [cytosol]. Phenylacetaldehyde reversible transport via proton symport (periplasm), no gene assigned.
- Sodium [periplasm] + Phenylacetic acid [periplasm] ⇌ Sodium [cytosol] + Phenylacetic acid [cytosol]. Phenylacetic acid transport via sodium symport MSF, no gene assigned.
- ATP [cytosol] + H2O [cytosol] + Phosphatidylethanolamine (didodecanoyl, n-C12:0) [cytosol] → ADP [cytosol] + H+ [cytosol] + Phosphate [cytosol] + Phosphatidylethanolamine (didodecanoyl, n-C12:0) [periplasm]. Phosphatidylethanolamine transport via ABC system (n-C12:0, periplasm), encoded by WP_090523779.1 or WP_090524823.1 or WP_090525362.1.
- ATP [cytosol] + H2O [cytosol] + Phosphatidylethanolamine (ditetradecanoyl, n-C14:0) [cytosol] → ADP [cytosol] + H+ [cytosol] + Phosphate [cytosol] + Phosphatidylethanolamine (ditetradecanoyl, n-C14:0) [periplasm]. Phosphatidylethanolamine transport via ABC system (n-C14:0, periplasm), encoded by WP_090523779.1 or WP_090524823.1.
- ATP [cytosol] + H2O [cytosol] + Phosphatidylethanolamine (ditetradec-7-enoyl, n-C14:1) [cytosol] → ADP [cytosol] + H+ [cytosol] + Phosphate [cytosol] + Phosphatidylethanolamine (ditetradec-7-enoyl, n-C14:1) [periplasm]. Phosphatidylethanolamine transport via ABC system (n-C14:1, periplasm), encoded by WP_090523779.1 or WP_090524823.1.
- ATP [cytosol] + H2O [cytosol] + Phosphatidylethanolamine (dihexadecanoyl, n-C16:0) [cytosol] → ADP [cytosol] + H+ [cytosol] + Phosphate [cytosol] + Phosphatidylethanolamine (dihexadecanoyl, n-C16:0) [periplasm]. Phosphatidylethanolamine transport via ABC system (n-C16:0, periplasm), encoded by WP_090523779.1 or WP_090524823.1 or WP_090525362.1.
- ATP [cytosol] + H2O [cytosol] + Phosphatidylethanolamine (dihexadec-9enoyl, n-C16:1) [cytosol] → ADP [cytosol] + H+ [cytosol] + Phosphate [cytosol] + Phosphatidylethanolamine (dihexadec-9enoyl, n-C16:1) [periplasm]. Phosphatidylethanolamine transport via ABC system (n-C16:1, periplasm), encoded by WP_090523779.1 or WP_090524823.1 or WP_090525362.1.
- ATP [cytosol] + H2O [cytosol] + Phosphatidylethanolamine (dioctadecanoyl, n-C18:0) [cytosol] → ADP [cytosol] + H+ [cytosol] + Phosphate [cytosol] + Phosphatidylethanolamine (dioctadecanoyl, n-C18:0) [periplasm]. Phosphatidylethanolamine transport via ABC system (n-C18:0, periplasm), encoded by WP_090523779.1 or WP_090524823.1 or WP_090525362.1.
- ATP [cytosol] + H2O [cytosol] + Phosphatidylethanolamine (dioctadec-11-enoyl, n-C18:1) [cytosol] → ADP [cytosol] + H+ [cytosol] + Phosphate [cytosol] + Phosphatidylethanolamine (dioctadec-11-enoyl, n-C18:1) [periplasm]. Phosphatidylethanolamine transport via ABC system (n-C18:1, periplasm), encoded by WP_090523779.1 or WP_090524823.1 or WP_090525362.1.
- ATP [cytosol] + H2O [cytosol] + Phosphatidylglycerol (didodecanoyl, n-C12:0) [cytosol] → ADP [cytosol] + H+ [cytosol] + Phosphate [cytosol] + Phosphatidylglycerol (didodecanoyl, n-C12:0) [periplasm]. Phosphatidylglycerol transport via ABC system (n-C12:0, periplasm), encoded by WP_090523779.1 or WP_090524823.1.
- ATP [cytosol] + H2O [cytosol] + Phosphatidylglycerol (ditetradecanoyl, n-C14:0) [cytosol] → ADP [cytosol] + H+ [cytosol] + Phosphate [cytosol] + Phosphatidylglycerol (ditetradecanoyl, n-C14:0) [periplasm]. Phosphatidylglycerol transport via ABC system (n-C14:0, periplasm), encoded by WP_090523779.1 or WP_090524823.1.
- ATP [cytosol] + H2O [cytosol] + Phosphatidylglycerol (ditetradec-7-enoyl, n-C14:1) [cytosol] → ADP [cytosol] + H+ [cytosol] + Phosphate [cytosol] + Phosphatidylglycerol (ditetradec-7-enoyl, n-C14:1) [periplasm]. Phosphatidylglycerol transport via ABC system (n-C14:1, periplasm), encoded by WP_090523779.1 or WP_090524823.1.
- ATP [cytosol] + H2O [cytosol] + Phosphatidylglycerol (dihexadecanoyl, n-C16:0) [cytosol] → ADP [cytosol] + H+ [cytosol] + Phosphate [cytosol] + Phosphatidylglycerol (dihexadecanoyl, n-C16:0) [periplasm]. Phosphatidylglycerol transport via ABC system (n-C16:0, periplasm), encoded by WP_090523779.1 or WP_090524823.1.
- ATP [cytosol] + H2O [cytosol] + Phosphatidylglycerol (dihexadec-9-enoyl, n-C16:1) [cytosol] → ADP [cytosol] + H+ [cytosol] + Phosphate [cytosol] + Phosphatidylglycerol (dihexadec-9-enoyl, n-C16:1) [periplasm]. Phosphatidylglycerol transport via ABC system (n-C16:1, periplasm), encoded by WP_090523779.1 or WP_090524823.1.
- ATP [cytosol] + H2O [cytosol] + Phosphatidylglycerol (dioctadecanoyl, n-C18:0) [cytosol] → ADP [cytosol] + H+ [cytosol] + Phosphate [cytosol] + Phosphatidylglycerol (dioctadecanoyl, n-C18:0) [periplasm]. Phosphatidylglycerol transport via ABC system (n-C18:0, periplasm), encoded by WP_090523779.1 or WP_090524823.1.
- ATP [cytosol] + H2O [cytosol] + Phosphatidylglycerol (dioctadec-11-enoyl, n-C18:1) [cytosol] → ADP [cytosol] + H+ [cytosol] + Phosphate [cytosol] + Phosphatidylglycerol (dioctadec-11-enoyl, n-C18:1) [periplasm]. Phosphatidylglycerol transport via ABC system (n-C18:1, periplasm), encoded by WP_090523779.1 or WP_090524823.1.
- ATP [cytosol] + H2O [cytosol] + Phosphatidylglycerophosphate (didodecanoyl, n-C12:0) [cytosol] → ADP [cytosol] + H+ [cytosol] + Phosphate [cytosol] + Phosphatidylglycerophosphate (didodecanoyl, n-C12:0) [periplasm]. Phosphatidylglycerophosphate transport via ABC system (n-C12:0, periplasm), encoded by WP_090523779.1 or WP_090524823.1 or WP_090525362.1.
- ATP [cytosol] + H2O [cytosol] + Phosphatidylglycerophosphate (ditetradecanoyl, n-C14:0) [cytosol] → ADP [cytosol] + H+ [cytosol] + Phosphate [cytosol] + Phosphatidylglycerophosphate (ditetradecanoyl, n-C14:0) [periplasm]. Phosphatidylglycerophosphate transport via ABC system (n-C14:0, periplasm), encoded by WP_090523779.1 or WP_090524823.1.
- ATP [cytosol] + H2O [cytosol] + Phosphatidylglycerophosphate (ditetradec-7-enoyl, n-C14:1) [cytosol] → ADP [cytosol] + H+ [cytosol] + Phosphate [cytosol] + Phosphatidylglycerophosphate (ditetradec-7-enoyl, n-C14:1) [periplasm]. Phosphatidylglycerophosphate transport via ABC system (n-C14:1, periplasm), encoded by WP_090523779.1 or WP_090524823.1.
- ATP [cytosol] + H2O [cytosol] + Phosphatidylglycerophosphate (dihexadecanoyl, n-C16:0) [cytosol] → ADP [cytosol] + H+ [cytosol] + Phosphate [cytosol] + Phosphatidylglycerophosphate (dihexadecanoyl, n-C16:0) [periplasm]. Phosphatidylglycerophosphate transport via ABC system (n-C16:0, periplasm), encoded by WP_090523779.1 or WP_090524823.1 or WP_090525362.1.
- ATP [cytosol] + H2O [cytosol] + Phosphatidylglycerophosphate (dihexadec-9-enoyl, n-C16:1) [cytosol] → ADP [cytosol] + H+ [cytosol] + Phosphate [cytosol] + Phosphatidylglycerophosphate (dihexadec-9-enoyl, n-C16:1) [periplasm]. Phosphatidylglycerophosphate transport via ABC system (n-C16:1, periplasm), encoded by WP_090523779.1 or WP_090524823.1 or WP_090525362.1.
- ATP [cytosol] + H2O [cytosol] + Phosphatidylglycerophosphate (dioctadecanoyl, n-C18:0) [cytosol] → ADP [cytosol] + H+ [cytosol] + Phosphate [cytosol] + Phosphatidylglycerophosphate (dioctadecanoyl, n-C18:0) [periplasm]. Phosphatidylglycerophosphate transport via ABC system (n-C18:0, periplasm), encoded by WP_090523779.1 or WP_090524823.1 or WP_090525362.1.
- ATP [cytosol] + H2O [cytosol] + Phosphatidylglycerophosphate (dioctadec-11-enoyl, n-C18:1) [cytosol] → ADP [cytosol] + H+ [cytosol] + Phosphate [cytosol] + Phosphatidylglycerophosphate (dioctadec-11-enoyl, n-C18:1) [periplasm]. Phosphatidylglycerophosphate transport via ABC system (n-C18:1, periplasm), encoded by WP_090523779.1 or WP_090524823.1 or WP_090525362.1.
- H+ [periplasm] + Propionate (n-C3:0) [periplasm] → H+ [cytosol] + Propionate (n-C3:0) [cytosol]. H+/Propionate symporter (periplasm), encoded by WP_090523314.1.
- Sodium [periplasm] + Propionate (n-C3:0) [periplasm] → Sodium [cytosol] + Propionate (n-C3:0) [cytosol]. Na+/Propionate symporter (periplasm), encoded by WP_090523314.1.
- ATP [cytosol] + H2O [cytosol] + L-Proline [periplasm] → ADP [cytosol] + H+ [cytosol] + Phosphate [cytosol] + L-Proline [cytosol]. L-proline transport via ABC system (periplasm), encoded by (WP_090524184.1 and WP_090524185.1 and WP_090524251.1) or (WP_090524462.1 and WP_090524463.1 and WP_090524465.1) or (WP_090521084.1 and WP_090521086.1 and WP_090521087.1 and WP_090521089.1) or (WP_090522733.1 and WP_090522735.1 and WP_090522737.1 and WP_090522741.1 and WP_090523103.1).
- H+ [periplasm] + L-Proline [periplasm] ⇌ H+ [cytosol] + L-Proline [cytosol]. L-proline reversible transport via proton symport (periplasm), no gene assigned.
- ATP [cytosol] + H2O [cytosol] + L-Prolinylglycine [periplasm] → ADP [cytosol] + H+ [cytosol] + Phosphate [cytosol] + L-Prolinylglycine [cytosol]. L-Prolinylglycine (Pro-Gly) transport via ABC system (periplasm), encoded by (WP_090521105.1 and WP_090521106.1 and WP_090521108.1 and WP_090521109.1 and WP_090521110.1) or (WP_090521105.1 and WP_090521108.1 and WP_090521109.1 and WP_090521110.1 and WP_090523770.1).
- ATP [cytosol] + H2O [cytosol] + Putrescine [periplasm] → ADP [cytosol] + H+ [cytosol] + Phosphate [cytosol] + Putrescine [cytosol]. Putrescine transport via ABC system (periplasm) (EC 3.6.3.31), encoded by WP_090522467.1 or (WP_090519878.1 and WP_090519879.1 and WP_090519880.1 and WP_090519882.1).
- H+ [periplasm] + Pyruvate [periplasm] ⇌ H+ [cytosol] + Pyruvate [cytosol]. Pyruvate reversible transport via proton symport (periplasm), encoded by WP_090523314.1.
- Sodium [periplasm] + Pyruvate [periplasm] → Sodium [cytosol] + Pyruvate [cytosol]. Pyruvate transport via sodium symport, encoded by WP_090523314.1.
- Quinate [periplasm] ⇌ Quinate [cytosol]. Quinate transport (periplasm), no gene assigned.
- ATP [cytosol] + H2O [cytosol] + D-Ribose [periplasm] → ADP [cytosol] + H+ [cytosol] + Phosphate [cytosol] + D-Ribose [cytosol]. D-ribose transport via ABC system (periplasm) (EC 3.6.3.17), encoded by WP_090525642.1 or (WP_090523203.1 and WP_090523205.1 and WP_090523206.1) or (WP_090523203.1 and WP_090523205.1 and WP_090523206.1 and WP_090523618.1) or (WP_090523203.1 and WP_090523206.1 and WP_090523618.1 and WP_090524128.1).
- ATP [cytosol] + H2O [cytosol] + Salmochelin-S4 [cytosol] → ADP [cytosol] + H+ [cytosol] + Phosphate [cytosol] + Salmochelin-S4 [periplasm]. Salmochelin S4 transport via ABC system periplasm, encoded by WP_090523739.1.
- H+ [periplasm] + L-Serine [periplasm] ⇌ H+ [cytosol] + L-Serine [cytosol]. L-serine reversible transport via proton symport (periplasm), no gene assigned.
- ATP [cytosol] + H2O [cytosol] + Sulfoacetate [periplasm] → ADP [cytosol] + H+ [cytosol] + Phosphate [cytosol] + Sulfoacetate [cytosol]. Sulfoacetate transport via ABC system (periplasm), no gene assigned.
- ATP [cytosol] + H2O [cytosol] + Taurine [periplasm] → ADP [cytosol] + H+ [cytosol] + Phosphate [cytosol] + Taurine [cytosol]. Taurine transport via ABC system (periplasm) (EC 3.6.3.36), no gene assigned.
- Toluene [periplasm] ⇌ Toluene [cytosol]. Toluene transport via diffusion, no gene assigned.
- H+ [periplasm] + 4-Hydroxybenzoate [periplasm] ⇌ 4-Hydroxybenzoate [cytosol] + H+ [cytosol]. UHBZ1t LPAREN pp RPAREN, encoded by WP_090522128.1.
- ATP [cytosol] + H2O [cytosol] + L-Valine [periplasm] → ADP [cytosol] + H+ [cytosol] + Phosphate [cytosol] + L-Valine [cytosol]. L-valine transport via ABC system (periplasm), encoded by (WP_090521084.1 and WP_090521086.1 and WP_090521087.1 and WP_090521089.1) or (WP_090521226.1 and WP_090521228.1 and WP_090521230.1 and WP_090521232.1 and WP_090521233.1) or (WP_090521226.1 and WP_090521228.1 and WP_090522512.1 and WP_090523801.1 and WP_090524902.1).
- L-Arabinose [periplasm] + H+ [periplasm] ⇌ L-Arabinose [cytosol] + H+ [cytosol]. L-arabinose transport via proton symport (periplasm), no gene assigned.
- L-Arabinose [cytosol] + H+ [periplasm] → H+ [cytosol] + L-Arabinose [periplasm]. L-arabinose transport via proton antiport (periplasm), encoded by WP_090521311.1.
- ATP [cytosol] + H2O [cytosol] + L-Arginine [periplasm] → ADP [cytosol] + L-Arginine [cytosol] + H+ [cytosol] + Phosphate [cytosol]. L-arginine transport via ABC system (periplasm) (EC 3.6.3.21), encoded by WP_090521084.1 and WP_090521086.1 and WP_090521087.1 and WP_090521089.1.
- L-Arginine [cytosol] + H+ [periplasm] → H+ [cytosol] + L-Arginine [periplasm]. L-arginine transport out via proton antiport (cytoplasm to periplasm), encoded by WP_090524460.1.
- H+ [periplasm] + Arsenate [periplasm] ⇌ Arsenate [cytosol] + H+ [cytosol]. Arsenate reversible transport via symport (periplasm), no gene assigned.
- Arsenate [cytosol] + Sodium [periplasm] → Sodium [cytosol] + Arsenate [periplasm]. Arsenate transporter via sodium antiport (periplasm), encoded by WP_090521442.1.
- ATP [cytosol] + Reduced glutathione [cytosol] + H2O [cytosol] → ADP [cytosol] + H+ [cytosol] + Phosphate [cytosol] + Reduced glutathione [periplasm]. Glutathione export via ABC system (cytoplasm to periplasm), no gene assigned.
- ATP [cytosol] + H2O [cytosol] + Reduced glutathione [periplasm] → ADP [cytosol] + Reduced glutathione [cytosol] + H+ [cytosol] + Phosphate [cytosol]. Reduced glutathione via ABC system (periplasm), encoded by WP_090520015.1 and WP_090522448.1 and WP_090522452.1 and WP_090523636.1.
- H+ [cytosol] + Indole [cytosol] → H+ [periplasm] + Indole [periplasm]. Indole transport via proton symport, irreversible (periplasm), encoded by WP_090524106.1 or (WP_090522818.1 and WP_090524106.1) or (WP_090524104.1 and WP_090524106.1).
- H+ [periplasm] + Indole [periplasm] ⇌ H+ [cytosol] + Indole [cytosol]. Indole transport via proton symport, reversible (periplasm), no gene assigned.
- ATP [cytosol] + H2O [cytosol] + L-Lysine [periplasm] → ADP [cytosol] + H+ [cytosol] + L-Lysine [cytosol] + Phosphate [cytosol]. L-lysine transport via ABC system (periplasm) (EC 3.6.3.21), encoded by WP_090523863.1 and WP_090523866.1 and WP_090524109.1 and WP_090524240.1.
- L-Lysine [cytosol] + H+ [periplasm] → H+ [cytosol] + L-Lysine [periplasm]. L-lysine transport out via proton antiport (cytoplasm to periplasm), encoded by WP_090522857.1 or WP_090524460.1.
- H+ [periplasm] + Melibiose [periplasm] → H+ [cytosol] + Melibiose [cytosol]. Melibiose transport in via symport (periplasm), no gene assigned.
- Melibiose [cytosol] + H+ [periplasm] → H+ [cytosol] + Melibiose [periplasm]. Melibiose transport in via antiport (periplasm), encoded by WP_090521311.1.
- ATP [cytosol] + H2O [cytosol] + Spermidine [periplasm] → ADP [cytosol] + H+ [cytosol] + Phosphate [cytosol] + Spermidine [cytosol]. Spermidine transport via ABC system (periplasm) (EC 3.6.3.31), encoded by WP_090519878.1 and WP_090519879.1 and WP_090519880.1 and WP_090519882.1.
- Spermidine [cytosol] + H+ [periplasm] → H+ [cytosol] + Spermidine [periplasm]. Spermidine transport out via proton antiport (periplasm), encoded by WP_090524672.1.